Glutamine biosynthesis in Hypericibacter adhaerens R5959

Genome GCF_008728835.1 (Alphaproteobacteria); 5 of 6 orthologous groups present.

- GlnA, Glutamine synthetase (COG0174; EC 6.3.1.2): FRZ61_RS06745 (WP_151115961.1, 455 aa), FRZ61_RS08510 (WP_151116585.1, 488 aa), FRZ61_RS08580 (WP_151116608.1, 435 aa), FRZ61_RS09800 (WP_151117045.1, 454 aa), FRZ61_RS11575 (WP_151117720.1, 469 aa), FRZ61_RS13355 (WP_151118194.1, 449 aa), FRZ61_RS13645 (WP_151118249.1, 468 aa), FRZ61_RS14125 (WP_151118338.1, 438 aa), FRZ61_RS14755 (WP_151118455.1, 429 aa), FRZ61_RS16940 (WP_151118838.1, 467 aa)
  L-glutamate + NH4(+) + ATP = L-glutamine + ADP + phosphate + H(+)
- GltB1, Glutamate synthase domain 1 (COG0067; EC 1.4.1.13): FRZ61_RS01140 (WP_151114558.1, 1513 aa), FRZ61_RS08515 (WP_151116587.1, 314 aa), FRZ61_RS08565 (WP_151116602.1, 302 aa)
  2 L-glutamate + NADP(+) = L-glutamine + 2-oxoglutarate + NADPH + H(+)
- GltB2, Glutamate synthase domain 2 (COG0069; EC 1.4.1.13): FRZ61_RS01140 (WP_151114558.1, 1513 aa), FRZ61_RS08020 (WP_151116399.1, 554 aa), FRZ61_RS08525 (WP_191909360.1, 460 aa), FRZ61_RS08575 (WP_151116606.1, 445 aa)
  2 L-glutamate + NADP(+) = L-glutamine + 2-oxoglutarate + NADPH + H(+)
- GltB3, Glutamate synthase domain 3 (COG0070; EC 1.4.1.13): FRZ61_RS01140 (WP_151114558.1, 1513 aa), FRZ61_RS08520 (WP_151116589.1, 278 aa), FRZ61_RS08570 (WP_151116604.1, 227 aa)
  2 L-glutamate + NADP(+) = L-glutamine + 2-oxoglutarate + NADPH + H(+)
- GltD, NADPH-dependent glutamate synthase small chain (COG0493; EC 1.4.1.13): FRZ61_RS01130 (WP_151114556.1, 487 aa), FRZ61_RS03420 (WP_151114986.1, 684 aa), FRZ61_RS23175 (WP_151119967.1, 1153 aa), FRZ61_RS23245 (WP_151119980.1, 676 aa)
  2 L-glutamate + NADP(+) = L-glutamine + 2-oxoglutarate + NADPH + H(+)
Not found in this genome: GdhA (COG0334)
